Polyamine metabolism > polyamine degradation > FAD-dependent polyamine oxidase activities > cytosolic polyamine oxidase (PAO1)
Manihot esculenta, MapMan bin assignment (MapMan store resource 540)

Identifier: 8.5.2.1
Parent bin: Polyamine metabolism > polyamine degradation > FAD-dependent polyamine oxidase activities

Genes assigned to this bin (4):
- LOC110618419 (polyamine oxidase 1)
- LOC110616473 (polyamine oxidase 1)
- LOC110631271 (polyamine oxidase 1)
- LOC110624143 (polyamine oxidase 1)
